Thiamine diphosphate biosynthesis in Gemmobacter caeni

Class: Cofactor biosynthesis. Proteins placed by automatic annotation (unreviewed entries).

Sub-pathway: thiamine phosphate from 4-amino-2-methyl-5-diphosphomethylpyrimidine and 4-methyl-5-(2-phosphoethyl)-thiazole
Step 1 of 1: thiamine phosphate synthase (EC 2.5.1.3). Genes: C8N34_101318 (A0A2T6BBJ9)
  4-methyl-5-(2-phosphooxyethyl)-thiazole + 4-amino-2-methyl-5-(diphosphooxymethyl)pyrimidine + H(+) = thiamine phosphate + diphosphate [RHEA:22328]
  2-(2-carboxy-4-methylthiazol-5-yl)ethyl phosphate + 4-amino-2-methyl-5-(diphosphooxymethyl)pyrimidine + 2 H(+) = thiamine phosphate + CO2 + diphosphate [RHEA:47848]
  2-[(2R,5Z)-2-carboxy-4-methylthiazol-5(2H)-ylidene]ethyl phosphate + 4-amino-2-methyl-5-(diphosphooxymethyl)pyrimidine + 2 H(+) = thiamine phosphate + CO2 + diphosphate [RHEA:47844]

Not placed at a step:
Member: phosphomethylpyrimidine synthase (EC 4.1.99.17). Genes: thiC (C8N34_101314, A0A2T6BBG2)
  5-amino-1-(5-phospho-beta-D-ribosyl)imidazole + S-adenosyl-L-methionine = 4-amino-2-methyl-5-(phosphooxymethyl)pyrimidine + CO + 5'-deoxyadenosine + formate + L-methionine + 3 H(+) [RHEA:24840]
Member: thiazole synthase (EC 2.8.1.10). Genes: thiG (C8N34_101317, A0A2T6BBD2)
  [ThiS sulfur-carrier protein]-C-terminal-Gly-aminoethanethioate + 2-iminoacetate + 1-deoxy-D-xylulose 5-phosphate = [ThiS sulfur-carrier protein]-C-terminal Gly-Gly + 2-[(2R,5Z)-2-carboxy-4-methylthiazol-5(2H)-ylidene]ethyl phosphate + 2 H2O + H(+) [RHEA:26297]
Other members. Genes: C8N34_101320 (A0A2T6BBD8)
